Glycolysis in Pararhizobium T808

Genome GCF_029277445.1 (Alphaproteobacteria); 14 of 18 orthologous groups present.

- Glk, Glucokinase (COG0837; EC 2.7.1.2): PYR65_RS00935 (WP_276119543.1, 341 aa)
  D-glucose + ATP = D-glucose 6-phosphate + ADP + H(+)
- Pgi, Glucose-6-phosphate isomerase (COG0166; EC 5.3.1.9): PYR65_RS20210 (WP_276119261.1, 541 aa)
  alpha-D-glucose 6-phosphate = beta-D-fructose 6-phosphate
- OxdD, Oxalate decarboxylase/archaeal phosphoglucose isomerase (COG2140; EC 5.3.1.9): PYR65_RS24865 (WP_276121398.1, 207 aa)
  alpha-D-glucose 6-phosphate = beta-D-fructose 6-phosphate
- PfkA, 6-phosphofructokinase, ATP- or PPi-dependent (COG0205; EC 2.7.1.11;EC 2.7.1.90): PYR65_RS10045 (WP_276120869.1, 404 aa)
  beta-D-fructose 6-phosphate + ATP = beta-D-fructose 1,6-bisphosphate + ADP + H(+); beta-D-fructose 6-phosphate + diphosphate = beta-D-fructose 1,6-bisphosphate + phosphate + H(+)
- RbsK, 6-phosphofructokinase, ribokinase family (COG0524; EC 2.7.1.11): PYR65_RS00990 (WP_276119553.1, 330 aa), PYR65_RS07425 (WP_276120501.1, 311 aa), PYR65_RS08635 (WP_276120671.1, 306 aa), PYR65_RS12305 (WP_276118181.1, 315 aa), PYR65_RS20235 (WP_276119265.1, 308 aa), PYR65_RS20605 (WP_276119322.1, 299 aa), PYR65_RS21220 (WP_276119404.1, 643 aa), PYR65_RS21425 (WP_276121490.1, 340 aa), PYR65_RS23520 (WP_276121162.1, 335 aa), PYR65_RS25095 (WP_276121438.1, 304 aa), PYR65_RS26875 (WP_276121847.1, 270 aa)
  beta-D-fructose 6-phosphate + ATP = beta-D-fructose 1,6-bisphosphate + ADP + H(+)
- Fba, Fructose bisphosphate aldolase, class II (COG0191; EC 4.1.2.13): PYR65_RS02350 (WP_060638554.1, 348 aa)
  beta-D-fructose 1,6-bisphosphate = D-glyceraldehyde 3-phosphate + dihydroxyacetone phosphate
- Fba1, Fructose bisphosphate aldolase, class I (COG3588; EC 4.1.2.13): PYR65_RS05980 (WP_276120295.1, 341 aa)
  beta-D-fructose 1,6-bisphosphate = D-glyceraldehyde 3-phosphate + dihydroxyacetone phosphate
- FbaB, Fructose bisphosphate aldolase, class IA (COG1830; EC 4.1.2.13): PYR65_RS07360 (WP_276120492.1, 280 aa), PYR65_RS21420 (WP_276121489.1, 343 aa)
  beta-D-fructose 1,6-bisphosphate = D-glyceraldehyde 3-phosphate + dihydroxyacetone phosphate
- TpiA, Triosephosphate isomerase (COG0149; EC 5.3.1.1): PYR65_RS14355 (WP_276118484.1, 256 aa), PYR65_RS26055 (WP_276122215.1, 255 aa)
  D-glyceraldehyde 3-phosphate = dihydroxyacetone phosphate
- GapA, Glyceraldehyde-3-phosphate dehydrogenase (COG0057; EC 1.2.1.12): PYR65_RS05995 (WP_060639395.1, 336 aa)
  D-glyceraldehyde 3-phosphate + phosphate + NAD(+) = (2R)-3-phospho-glyceroyl phosphate + NADH + H(+)
- Pgk, 3-phosphoglycerate kinase (COG0126; EC 2.7.2.3): PYR65_RS05985 (WP_276120296.1, 399 aa)
  (2R)-3-phosphoglycerate + ATP = (2R)-3-phospho-glyceroyl phosphate + ADP
- GpmA, Phosphoglycerate mutase, BPG-dependent (COG0588; EC 5.4.2.11): PYR65_RS00950 (WP_276119546.1, 211 aa)
  (2R)-2-phosphoglycerate = (2R)-3-phosphoglycerate
- Eno, Enolase (COG0148; EC 4.2.1.11): PYR65_RS14290 (WP_276118475.1, 424 aa)
  (2R)-2-phosphoglycerate = phosphoenolpyruvate + H2O
- PykF, Pyruvate kinase (COG0469; EC 2.7.1.40): PYR65_RS05805 (WP_276120273.1, 479 aa)
  pyruvate + ATP = phosphoenolpyruvate + ADP + H(+)
Not found in this genome: Hxk (COG5026), Pfk2 (COG4809), GpmI (COG0696), ApgM (COG3635)
